Organism: Acholeplasma oculi. Proteins placed by automatic annotation (unreviewed entries).

Sub-pathway: 5-amino-1-(5-phospho-D-ribosyl)imidazole-4-carboxamide from 5-amino-1-(5-phospho-D-ribosyl)imidazole-4-carboxylate
Step 2 of 2: adenylosuccinate lyase (EC 4.3.2.2). Genes: purB (Aocu_06130, A0A061AGL2)
  (2S)-2-[5-amino-1-(5-phospho-beta-D-ribosyl)imidazole-4-carboxamido]succinate = 5-amino-1-(5-phospho-beta-D-ribosyl)imidazole-4-carboxamide + fumarate [RHEA:23920]
  N(6)-(1,2-dicarboxyethyl)-AMP = fumarate + AMP [RHEA:16853]

Pathway: IMP biosynthesis via de novo pathway (purine metabolism) in Acholeplasma oculi.
